# Streptomycin biosynthesis - Candidatus Giovannonibacteria bacterium NC_groundwater_467_Ag_B-0.1um_47_26
KEGG pathway gbg00521
Organism: Candidatus Giovannonibacteria bacterium NC_groundwater_467_Ag_B-0.1um_47_26 (Prokaryotes > Bacteria > Bacteria incertae sedis > Bacteria candidate phyla)
Genes are placed on KEGG's reference pathway by orthology. The organism may not use every step.
Only part of this genome's gene assignments is listed here.
Class: Metabolism > Biosynthesis of other secondary metabolites

## Reactions
- dTDP-glucose => dTDP-4-oxo-6-deoxy-D-glucose. dTDP-glucose <=> dTDP-4-oxo-6-deoxy-D-glucose + H2O (R06513, EC 4.2.1.46). Catalysed by dTDP-glucose 4,6-dehydratase: rfbB (HYW15_01560).
